Pathway: Vancomycin resistance - Rufibacter tibetensis
KEGG pathway rti01502
Organism: Rufibacter tibetensis (Prokaryotes > Bacteria > Bacteroidota > Rufibacter)
The steps and any description are KEGG's general ones. This genome's genes are matched to them by orthology.
Class: Human Diseases > Drug resistance: antimicrobial

Genes
- DC20_08610: hypothetical protein [K08641; EC 3.4.13.22]
- DC20_07145: alanine racemase [K01798; EC 5.1.1.1, 6.3.2.10]
- DC20_05545: UDP-N-acetylmuramoyl-tripeptide--D-alanyl-D-alanine ligase [K01929; EC 6.3.2.10]
- DC20_01325: phospho-N-acetylmuramoyl-pentapeptide-transferase [K01000; EC 2.7.8.13]
- DC20_01310: UDP-diphospho-muramoylpentapeptide beta-N-acetylglucosaminyltransferase [K02563; EC 2.4.1.227]
